Organism: Linum usitatissimum
Source: PlantRegMap
Method: promoter motif matches that lie in conserved elements or pass the FunTFBS conservation filter

Targets with a functional binding site (FunTFBS) (21):
Lus10002932.g, Lus10031918.g, Lus10010669.g, Lus10029731.g, Lus10014537.g, Lus10009125.g, Lus10008798.g, Lus10036130.g, Lus10005993.g, Lus10009931.g, Lus10011183.g, Lus10037212.g, Lus10007980.g, Lus10023794.g, Lus10004455.g, Lus10017688.g, Lus10024406.g, Lus10013967.g, Lus10011323.g, Lus10002896.g, Lus10018408.g

Regulon: Lus10040945.g targets
